Pathway: Steroid degradation - Erythrobacter mangrovi
KEGG pathway emv00984
Organism: Erythrobacter mangrovi (Prokaryotes > Bacteria > Alphaproteobacteria > Erythrobacter)
Derived from the reference map by orthology, which does not show that the pathway is active here.
Only part of this genome's gene assignments is listed here.
Class: Metabolism > Xenobiotics biodegradation and metabolism

Reactions:
- (25R)-3-Oxocholest-4-en-26-oyl-CoA <=> (25S)-3-Oxocholest-4-en-26-oyl-CoA (R13462, EC 5.1.99.4). Catalysed by alpha-methylacyl-CoA racemase: HQR01_13785.
